Pathway: Autophagy - animal - Alexandromys fortis (reed vole)
KEGG pathway mfot04140
Organism: Alexandromys fortis (reed vole) (Eukaryotes > Animals > Mammals > Rodents)
Derived from the reference map by orthology, which does not show that the pathway is active here.
Class: Cellular Processes > Transport and catabolism

## Interactions and regulation (reference wiring, genes placed by orthology)
  The complex of Igf1r + Ins activates Irs1 group (Irs1, Irs2, Irs4, 126493980 [IRS3]).
  The complex of Igf1r + Ins indirectly activates Hras group (Hras, Kras, Nras, Mras, Rras, Rras2).
  Irs1 group activates Pik3ca group (Pik3ca, Pik3cb, Pik3cd, Pik3r2, Pik3r3, Pik3r1).
  Pik3ca group activates Phosphatidylinositol-3,4,5-trisphosphate by phosphorylation.
  Phosphatidylinositol-3,4,5-trisphosphate activates Pdpk1.
  Pdpk1 activates Akt2/Akt3/Akt1 by phosphorylation.
  Akt2/Akt3/Akt1 inhibits the complex of Tsc2 + Tsc1 by phosphorylation.
  The complex of Tsc2 + Tsc1 inhibits Rheb.
  Rheb activates the complex of Rptor + Deptor + Mtor + Akt1s1 + Mlst8.
  The complex of Rptor + Deptor + Mtor + Akt1s1 + Mlst8 activates Igbp1/126497268 [IGBP1] and Rps6kb1/Rps6kb2.
  The complex of Rptor + Deptor + Mtor + Akt1s1 + Mlst8 inhibits Ulk1/Ulk2 and Atg13 by phosphorylation.
  Rps6kb1/Rps6kb2 indirectly inhibits Irs1 group.
  Igbp1/126497268 [IGBP1] activates Ppp2cb/Ppp2ca.
  Ppp2cb/Ppp2ca inhibits Ulk1/Ulk2 by dephosphorylation.
  Ulk1/Ulk2 activates Atg2a/Atg2b, Rb1cc1, Atg13, Becn1, Ambra1 and Smcr8 by phosphorylation.
  Ulk1/Ulk2 activates Atg14.
  Ulk1/Ulk2 binds Atg101.
  Atg13 activates Atg9b/Atg9a, Atg14 and Vmp1.
  Atg13 binds Rb1cc1 and Atg101.
  Rb1cc1 activates Atg16l1/Atg16l2.
  Vmp1 activates Becn1.
  Becn1 activates Nrbf2 and Pik3c3.
  Nrbf2 activates Pik3c3.
  Pik3c3 activates 1-Phosphatidyl-D-myo-inositol by phosphorylation.
  Atg14 activates Nrbf2.
  Atg14 binds Becn1.
  Atg2a/Atg2b binds Wipi2 group (Wipi2, Wipi1, Wdr45b, Wdr45).
  Wipi2 group activates Atg16l1/Atg16l2.
  Ambra1 activates Becn1 by phosphorylation.
  Ambra1 activates Traf6.
  Traf6 activates Ulk1/Ulk2 by ubiquitination.
  Hras group indirectly activates Pdpk1.
  Hras group activates Raf1.
  Raf1 activates Map2k1/Map2k2 by phosphorylation.
  Map2k1/Map2k2 activates Mapk1/Mapk3 by phosphorylation.
  Mapk1/Mapk3 activates the complex of Tsc2 + Tsc1 by phosphorylation.
  Deptor inhibits Mtor.
  The complex of Tbk1 + Tank activates Smcr8 by phosphorylation.
  The complex of C9orf72 + Wdr41 + Smcr8 activates Rab8a/Rab39b.
  Rab8a/Rab39b binds GDP.
  Rab8a/Rab39b binds GTP.
  Rab8a/Rab39b activates Sqstm1.
  Rab1a activates C9orf72.
  C9orf72 binds Ulk1/Ulk2, Atg13 and Rb1cc1.
  Hif1a indirectly activates Ddit4 and Bnip3.
  Bnip3 inhibits Rheb and the complex of Bcl2 + Bcl2l1.
  The complex of Bcl2 + Bcl2l1 inhibits Becn1.
  Ddit4 activates the complex of Tsc2 + Tsc1.
  Prkcd activates Mapk8/Mapk10/Mapk9.
  Mapk8/Mapk10/Mapk9 inhibits the complex of Bcl2 + Bcl2l1 by phosphorylation.
  The complex of Rragb/Rraga + Rragc activates the complex of Rptor + Deptor + Mtor + Akt1s1 + Mlst8.
  Mlst8 binds Mtor.
  Stk11 activates Prkaa2/Prkaa1 by phosphorylation.
  Prkaa2/Prkaa1 activates the complex of Tsc2 + Tsc1 by phosphorylation.
  Prkaa2/Prkaa1 inhibits Rptor by phosphorylation.
  Rptor binds Mtor.
  Camkk2 activates Prkaa2/Prkaa1 by phosphorylation.
  Map3k7 activates Prkaa2/Prkaa1 by phosphorylation.
  Prkaca/Prkacb/126512697 [PKA] inhibits Prkaa2/Prkaa1, Ulk1/Ulk2, Atg13 and Gabarapl1 group (Gabarapl1, Gabarapl2, Gabarap, Map1lc3a, Map1lc3b, 126489728 [GABARAP], 126502223 [GABARAP], 126509523 [GABARAP]) by phosphorylation.
  Prkaca/Prkacb/126512697 [PKA] activates Akt1s1 by phosphorylation.
  Akt1s1 inhibits Mtor and Rptor.
  Itpr1 inhibits Becn1.
  Tp53inp2 activates Vmp1 and Gabarapl1 group.
  Stx17 activates Atg14.
  Supt20h activates Atg9b/Atg9a.
  Sh3glb1 activates Uvrag and Atg9b/Atg9a.
  Uvrag indirectly inhibits Atg14.
  Uvrag activates Rubcn and Becn1.
  Rubcn indirectly inhibits Pik3c3.
  Ern1 indirectly activates Mapk8/Mapk10/Mapk9.
  Eif2ak3 phosphorylates Eif2s1.
  Eif2ak4 phosphorylates Eif2s1.
  Dapk3/Dapk2/Dapk1 activates Becn1 by phosphorylation.
  Bad inhibits the complex of Bcl2 + Bcl2l1.
  Pik3r4 activates Pik3c3.
  Mtmr3/Mtmr4 inhibits 1-Phosphatidyl-1D-myo-inositol 3-phosphate by dephosphorylation.
  1-Phosphatidyl-1D-myo-inositol 3-phosphate activates Wipi2 group and Zfyve1.
  Mtmr14 inhibits 1-Phosphatidyl-1D-myo-inositol 3-phosphate by dephosphorylation.
  Atg7 activates Atg12 and Gabarapl1 group.
  Atg12 binds Atg5.
  Atg10 activates Atg12.
  Atg16l1/Atg16l2 binds the complex of Atg5 + Atg12.
  Rab33b activates Atg16l1/Atg16l2.
  The complex of Atg12 + Atg5 + Atg16l1/Atg16l2 activates Atg3/126488851 [ATG3]/126491724 [ATG3].
  The complex of Atg12 + Atg5 + Atg16l1/Atg16l2 indirectly activates Gabarapl1 group.
  Atg3/126488851 [ATG3]/126491724 [ATG3] activates Gabarapl1 group.
  Prkcq indirectly activates Gabarapl1 group.
  Atg4a group (Atg4a, Atg4d, Atg4b, Atg4c) activates Gabarapl1 group.
  Cflar inhibits Atg3/126488851 [ATG3]/126491724 [ATG3].
  Phosphatidylethanolamine binds Gabarapl1 group.
  Gabarapl1 group binds Sqstm1 group (Sqstm1, Nbr1, Optn, Tax1bp1, Wdfy3, 126510297 [CALCOCO2]).
  Sqstm1 group binds Rps27a group (Rps27a, 126487465 [RP-L40e], 126491796 [RP-L40e], 126497101 [RP-L40e], 126507874 [RP-L40e], 126488984 [RP-S27Ae], 126492336 [RP-S27Ae], 126500815 [RP-S27Ae], 126508121 [RP-S27Ae]).
  Stx17 binds Snap29/126502747 [SNAP29].
  Snap29/126502747 [SNAP29] binds Vamp8.
  Ykt6/126506491 [YKT6] binds Snap29/126502747 [SNAP29].
  Snap29/126502747 [SNAP29] binds Stx7.
  Gabarapl1 group binds Epg5, Plekhm1, Vps11 group (Vps11, Vps16, Vps18, Vps33a, Vps39, Vps41) and Birc6.
  Epg5 binds Rab7a/Rab7b.
  Vps11 group binds Rab7a/Rab7b.
  Plekhm1 binds Rab7a/Rab7b.

## Genes
  Pik3c3 (126497180): phosphatidylinositol 3-kinase catalytic subunit type 3 [K00914; EC 2.7.1.137]
  Pik3ca (126499173): phosphatidylinositol 4,5-bisphosphate 3-kinase catalytic subunit alpha isoform [K00922; EC 2.7.1.153]
  Pik3cb (126499912): phosphatidylinositol 4,5-bisphosphate 3-kinase catalytic subunit beta isoform isoform X1 [K00922; EC 2.7.1.153]
  Pik3cd (126508229): phosphatidylinositol 4,5-bisphosphate 3-kinase catalytic subunit delta isoform isoform X1 [K00922; EC 2.7.1.153]
  Ctsb (126507571): cathepsin B isoform X1 [K01363; EC 3.4.22.1]
  126502700: procathepsin L [K01365; EC 3.4.22.15]
  Ctsd (126498544): cathepsin D [K01379; EC 3.4.23.5]
  Bad (126498361): Bcl-2-antagonist of cell death [K02158]
  Bcl2 (126487103): apoptosis regulator Bcl-2 [K02161]
  Pik3r2 (126491758): phosphatidylinositol 3-kinase regulatory subunit beta [K02649]
  Pik3r3 (126494148): phosphatidylinositol 3-kinase regulatory subunit gamma [K02649]
  Pik3r1 (126512534): phosphatidylinositol 3-kinase regulatory subunit alpha isoform X1 [K02649]
  Hras (126498807): GTPase HRas [K02833]
  126487465: ubiquitin-60S ribosomal protein L40 [K02927]
  126491796: ubiquitin-60S ribosomal protein L40 isoform X1 [K02927]
  126497101: ubiquitin-like [K02927]
  126507874: ubiquitin-60S ribosomal protein L40-like [K02927]
  126488984: ubiquitin-40S ribosomal protein S27a-like [K02977]
  Rps27a (126489541): ubiquitin-40S ribosomal protein S27a [K02977]
  126492336: ubiquitin-40S ribosomal protein S27a-like [K02977]
  126500815: ubiquitin-40S ribosomal protein S27a-like [K02977]
  126508121: ubiquitin-40S ribosomal protein S27a-like [K02977]
  Traf6 (126504640): TNF receptor-associated factor 6 [K03175; EC 2.3.2.27]
  Eif2s1 (126511365): eukaryotic translation initiation factor 2 subunit 1 [K03237]
  Prkaca (126487741): cAMP-dependent protein kinase catalytic subunit alpha [K04345; EC 2.7.11.11]
  Prkacb (126512376): cAMP-dependent protein kinase catalytic subunit beta isoform X1 [K04345; EC 2.7.11.11]
  126512697: cAMP-dependent protein kinase catalytic subunit alpha-like [K04345; EC 2.7.11.11]
  Raf1 (126505550): RAF proto-oncogene serine/threonine-protein kinase isoform X1 [K04366; EC 2.7.11.1]
  Map2k1 (126507499): dual specificity mitogen-activated protein kinase kinase 1 isoform X1 [K04368; EC 2.7.12.2]
  Map2k2 (126489299): dual specificity mitogen-activated protein kinase kinase 2 isoform X1 [K04369; EC 2.7.12.2]
  Mapk1 (126489023): mitogen-activated protein kinase 1 [K04371; EC 2.7.11.24]
  Mapk3 (126515955): mitogen-activated protein kinase 3 [K04371; EC 2.7.11.24]
  Ppp2cb (126504430): serine/threonine-protein phosphatase 2A catalytic subunit beta isoform [K04382; EC 3.1.3.16]
  Ppp2ca (126510980): serine/threonine-protein phosphatase 2A catalytic subunit alpha isoform [K04382; EC 3.1.3.16]
  Map3k7 (126503643): mitogen-activated protein kinase kinase kinase 7 isoform X1 [K04427; EC 2.7.11.25]
  Mapk8 (126500615): mitogen-activated protein kinase 8 isoform X1 [K04440; EC 2.7.11.24]
  Mapk10 (126509741): mitogen-activated protein kinase 10 isoform X1 [K04440; EC 2.7.11.24]
  Mapk9 (126511413): mitogen-activated protein kinase 9 isoform X1 [K04440; EC 2.7.11.24]
  Akt2 (126492538): RAC-beta serine/threonine-protein kinase [K04456; EC 2.7.11.1]
  Akt3 (126502126): RAC-gamma serine/threonine-protein kinase isoform X1 [K04456; EC 2.7.11.1]
  Akt1 (126509082): RAC-alpha serine/threonine-protein kinase [K04456; EC 2.7.11.1]
  Ins (126498130): insulin [K04526]
  Bcl2l1 (126506891): Bcl-2-like 1 (apoptosis regulator Bcl-X) [K04570]
  Rps6kb1 (126486986): ribosomal protein S6 kinase beta-1 isoform X1 [K04688; EC 2.7.11.1]
  Rps6kb2 (126498514): ribosomal protein S6 kinase beta-2 isoform X1 [K04688; EC 2.7.11.1]
  Cflar (126511840): CASP8 and FADD-like apoptosis regulator [K04724]
  Itpr1 (126490074): inositol 1,4,5-triphosphate receptor type 1 [K04958]
  Igf1r (126505922): insulin-like growth factor 1 receptor [K05087; EC 2.7.10.1]
  Tbk1 (126515694): serine/threonine-protein kinase TBK1 [K05410; EC 2.7.11.10]
  Prkcd (126511136): protein kinase C delta type isoform X1 [K06068; EC 2.7.11.13]
  Pdpk1 (126514348): 3-phosphoinositide-dependent protein kinase 1 isoform X1 [K06276; EC 2.7.11.1]
  Lamp2 (126494668): lysosome-associated membrane glycoprotein 2 isoform X1 [K06528]
  Lamp1 (126498638): lysosome-associated membrane glycoprotein 1 [K06528]
  Irs2 (126498321): insulin receptor substrate 2 [K07187]
  Prkaa2 (126498016): 5'-AMP-activated protein kinase catalytic subunit alpha-2 isoform X1 [K07198; EC 2.7.11.31]
  Prkaa1 (126499666): 5'-AMP-activated protein kinase catalytic subunit alpha-1 isoform X1 [K07198; EC 2.7.11.31]
  Mtor (126508140): serine/threonine-protein kinase mTOR [K07203; EC 2.7.11.1]
  Rptor (126500392): regulatory-associated protein of mTOR isoform X1 [K07204]
  Tsc1 (126509247): tuberous sclerosis 1 [K07206]
  Tsc2 (126498654): tuberous sclerosis 2 [K07207]
  Rheb (126489429): Ras homolog enriched in brain [K07208]
  Stk11 (126489360): serine/threonine-protein kinase STK11 isoform X1 [K07298; EC 2.7.11.1]
  Camkk2 (126504174): calcium/calmodulin-dependent protein kinase kinase 2 isoform X1 [K07359; EC 2.7.11.17]
  Kras (126515221): GTPase KRas isoform X1 [K07827]
  Nras (126510868): GTPase NRas [K07828]
  Rras (126488206): Ras-related protein R-Ras [K07829]
  Rras2 (126502294): Ras-related protein R-Ras2 [K07830]
  Mras (126499906): Ras-related protein M-Ras [K07831]
  Rab1a (126500744): ras-related protein Rab-1A [K07874]
  Rab7a (126515618): ras-related protein Rab-7a [K07897; EC 3.6.5.2]
  Rab7b (126505101): ras-related protein Rab-7b [K07898]
  Rab8a (126492230): ras-related protein Rab-8A [K07901]
  Rab33b (126499234): ras-related protein Rab-33B [K07920]
  Rab39b (126490211): ras-related protein Rab-39B [K07925]
  Mlst8 (126496650): target of rapamycin complex subunit LST8 [K08266]
  Hif1a (126508397): hypoxia-inducible factor 1-alpha isoform X1 [K08268]
  Ulk2 (126514622): serine/threonine-protein kinase ULK2 isoform X1 [K08269; EC 2.7.11.1]
  Ddit4 (126500332): DNA-damage-inducible transcript 4 [K08270]
  Atg13 (126489797): autophagy-related protein 13 isoform X1 [K08331]
  Pik3r4 (126499888): phosphoinositide 3-kinase regulatory subunit 4 [K08333; EC 2.7.11.1]
  Becn1 (126510122): beclin-1 [K08334]
  Atg12 (126506018): ubiquitin-like protein ATG12 isoform X1 [K08336]
  Atg7 (126505424): ubiquitin-like modifier-activating enzyme ATG7 isoform X1 [K08337]
  Atg5 (126489597): autophagy protein 5 isoform X1 [K08339]
  126489728: gamma-aminobutyric acid receptor-associated protein-like 2 [K08341]
  Gabarapl1 (126493241): gamma-aminobutyric acid receptor-associated protein-like 1 isoform X1 [K08341]
  126502223: gamma-aminobutyric acid receptor-associated protein [K08341]
  Gabarapl2 (126502556): gamma-aminobutyric acid receptor-associated protein-like 2 [K08341]
  126509523: gamma-aminobutyric acid receptor-associated protein-like 2 [K08341]
  Gabarap (126513891): gamma-aminobutyric acid receptor-associated protein [K08341]
  Atg4a (126489642): cysteine protease ATG4A isoform X1 [K08342; EC 3.4.22.-]
  Atg4d (126490526): cysteine protease ATG4D isoform X1 [K08342; EC 3.4.22.-]
  Atg4b (126490781): cysteine protease ATG4B isoform X1 [K08342; EC 3.4.22.-]
  Atg4c (126497982): cysteine protease ATG4C [K08342; EC 3.4.22.-]
  126488851: ubiquitin-like-conjugating enzyme ATG3 [K08343]
  126491724: LOW QUALITY PROTEIN: ubiquitin-like-conjugating enzyme ATG3 [K08343]
  Atg3 (126505625): ubiquitin-like-conjugating enzyme ATG3 [K08343]
  Stx7 (126511943): syntaxin-7 [K08488]
  Stx17 (126509786): syntaxin-17 isoform X1 [K08491]
  Snap29 (126489028): synaptosomal-associated protein 29 [K08509]
  126502747: synaptosomal-associated protein 29-like [K08509]
  Vamp8 (126494199): vesicle-associated membrane protein 8 [K08512]
  Ykt6 (126500868): synaptobrevin homolog YKT6 [K08516]
  126506491: synaptobrevin homolog YKT6-like [K08516]
  Dapk3 (126489324): death-associated protein kinase 3 [K08803; EC 2.7.11.1]
  Dapk2 (126490942): death-associated protein kinase 2 isoform X1 [K08803; EC 2.7.11.1]
  Dapk1 (126502429): death-associated protein kinase 1 [K08803; EC 2.7.11.1]
  Ern1 (126514964): serine/threonine-protein kinase/endoribonuclease IRE1 [K08852; EC 2.7.11.1, 3.1.26.-]
  Eif2ak3 (126491041): eukaryotic translation initiation factor 2-alpha kinase 3 [K08860; EC 2.7.11.1]
  Map1lc3a (126507037): microtubule-associated proteins 1A\/1B light chain 3A [K10435]
  Map1lc3b (126515538): microtubule-associated proteins 1A\/1B light chain 3B [K10435]
  Birc6 (126514220): baculoviral IAP repeat-containing protein 6 isoform X1 [K10586; EC 2.3.2.23]
  Sh3glb1 (126512394): endophilin-B1 isoform X1 [K11248]
  Tank (126488293): TRAF family member-associated NF-kappa-B activator [K12650]
  Sqstm1 (126511461): sequestosome-1 isoform X1 [K14381]
  Bnip3 (126498484): BCL2\/adenovirus E1B 19 kDa protein-interacting protein 3 [K15464]
  Irs1 (126512943): insulin receptor substrate 1 [K16172]
  Akt1s1 (126488194): proline-rich AKT1 substrate 1 isoform X1 [K16184]
  Rragb (126492970): ras-related GTP-binding protein B isoform X1 [K16185]
  Rraga (126510703): ras-related GTP-binding protein A [K16185]
  Rragc (126513065): ras-related GTP-binding protein C [K16186]
  Eif2ak4 (126494788): eIF-2-alpha kinase GCN2 isoform X1 [K16196; EC 2.7.11.1]
  126493980: insulin receptor substrate 3 [K17445]
  Irs4 (126489634): insulin receptor substrate 4 [K17446]
  Rb1cc1 (126514636): RB1-inducible coiled-coil protein 1 [K17589]
  Zfyve1 (126515144): zinc finger FYVE domain-containing protein 1 [K17603]
  Igbp1 (126487050): immunoglobulin-binding protein 1 [K17606]
  126497268: immunoglobulin-binding protein 1b-like [K17606]
  Atg10 (126487175): ubiquitin-like-conjugating enzyme ATG10 [K17888]
  Atg14 (126513832): beclin 1-associated autophagy-related key regulator isoform X1 [K17889]
  Atg16l1 (126489059): autophagy-related protein 16-1 isoform X1 [K17890]
  Atg2a (126498229): autophagy-related protein 2 homolog A isoform X1 [K17906]
  Atg2b (126509034): autophagy-related protein 2 homolog B isoform X1 [K17906]
  Atg9b (126489433): autophagy-related protein 9B isoform X1 [K17907]
  Atg9a (126492910): autophagy-related protein 9A [K17907]
  Wipi2 (126514351): WD repeat domain phosphoinositide-interacting protein 2 [K17908]
  Wipi1 (126514941): WD repeat domain phosphoinositide-interacting protein 1 [K17908]
  Ambra1 (126489749): activating molecule in BECN1-regulated autophagy protein 1 isoform X1 [K17985]
  Nbr1 (126510343): next to BRCA1 gene 1 protein [K17987]
  Prkcq (126506776): protein kinase C theta type [K18052; EC 2.7.11.13]
  Mtmr3 (126500842): myotubularin-related protein 3 [K18082; EC 3.1.3.48, 3.1.3.64, 3.1.3.95]
  Mtmr4 (126510299): myotubularin-related protein 4 isoform X1 [K18082; EC 3.1.3.48, 3.1.3.64, 3.1.3.95]
  Mtmr14 (126505570): myotubularin-related protein 14 isoform X1 [K18086; EC 3.1.3.64, 3.1.3.95]
  Rubcn (126512166): run domain Beclin-1-interacting and cysteine-rich domain-containing protein isoform X1 [K19330]
  Atg101 (126488799): autophagy-related protein 101 [K19730]
  Optn (126506726): optineurin isoform X1 [K19946]
  Vps11 (126510040): vacuolar protein sorting-associated protein 11 homolog isoform X1 [K20179]
  Vps16 (126496342): vacuolar protein sorting-associated protein 16 homolog isoform X1 [K20180]
  Vps18 (126495190): vacuolar protein sorting-associated protein 18 homolog [K20181]
  Vps33a (126504288): vacuolar protein sorting-associated protein 33A [K20182]
  Vps39 (126496661): vam6\/Vps39-like protein [K20183]
  Vps41 (126501532): vacuolar protein sorting-associated protein 41 homolog [K20184]
  Deptor (126503373): DEP domain-containing mTOR-interacting protein [K20402]
  Atg16l2 (126488871): protein Atg16l2 isoform X1 [K20868]
  Supt20h (126499191): transcription factor SPT20 homolog [K21245]
  Nrbf2 (126501470): nuclear receptor-binding factor 2 isoform X1 [K21246]
  Tp53inp2 (126507036): tumor protein p53-inducible nuclear protein 2 [K21247]
  Vmp1 (126486988): vacuole membrane protein 1 [K21248]
  Uvrag (126508928): UV radiation resistance-associated gene protein isoform X1 [K21249]
  Tax1bp1 (126509504): tax1-binding protein 1 isoform X1 [K21347]
  126510297: calcium-binding and coiled-coil domain-containing protein 2 [K21348]
  Ulk1 (126488524): serine/threonine-protein kinase ULK1 [K21357; EC 2.7.11.1]
  Wdfy3 (126509604): WD repeat and FYVE domain-containing protein 3 isoform X1 [K22262]
  Wdr45b (126493438): WD repeat domain phosphoinositide-interacting protein 3 [K22991]
  Wdr45 (126512821): WD repeat domain phosphoinositide-interacting protein 4 isoform X1 [K22991]
  Plekhm1 (126510255): pleckstrin homology domain-containing family M member 1 isoform X1 [K23282]
  C9orf72 (126503657): guanine nucleotide exchange factor C9orf72 homolog isoform X1 [K23609]
  Wdr41 (126508557): WD repeat-containing protein 41 isoform X1 [K23610]
  Smcr8 (126514661): guanine nucleotide exchange protein SMCR8 [K23611]
  Epg5 (126507322): ectopic P granules protein 5 homolog isoform X1 [K23883]
